Organism: Pseudomonas batumici. Proteins placed by automatic annotation (unreviewed entries).

Sub-pathway: L-serine from 3-phospho-D-glycerate
Step 1 of 3: phosphoglycerate dehydrogenase (EC 1.1.1.95); 2-oxoglutarate reductase (EC 1.1.1.399). Genes: UCMB321_5219 (A0A0C2HUS2)
  (2R)-3-phosphoglycerate + NAD(+) = 3-phosphooxypyruvate + NADH + H(+) [RHEA:12641]
  (R)-2-hydroxyglutarate + NAD(+) = 2-oxoglutarate + NADH + H(+) [RHEA:49612]
Step 2 of 3: phosphoserine transaminase (EC 2.6.1.52). Genes: serC (UCMB321_3875, A0A0C2HZ85)
  O-phospho-L-serine + 2-oxoglutarate = 3-phosphooxypyruvate + L-glutamate [RHEA:14329]
  4-(phosphooxy)-L-threonine + 2-oxoglutarate = (R)-3-hydroxy-2-oxo-4-phosphooxybutanoate + L-glutamate [RHEA:16573]
Step 3 of 3: phosphoserine phosphatase (EC 3.1.3.3). Genes: UCMB321_0642 (A0A0C2I8X3)
  O-phospho-L-serine + H2O = L-serine + phosphate [RHEA:21208]
  O-phospho-D-serine + H2O = D-serine + phosphate [RHEA:24873]

Pathway: L-serine biosynthesis (amino-acid biosynthesis) in Pseudomonas batumici.
